# 15 > 5 > 3 > 4

Organism: Solanum tuberosum
Source: MapMan bin assignment (Mercator4 v7, UniTato)

Genes assigned to this bin (1):
- Soltu.DM.07G026540

Identifier: 15.5.3.4
Parent bin: RNA processing > tRNA modification > tRNA thiolation
